Tricarboxylic acid cycle in Denitrobacterium detoxificans

Class: Carbohydrate metabolism. Proteins placed by automatic annotation (unreviewed entries).

Sub-pathway: isocitrate from oxaloacetate
Step 1 of 2: citrate synthase (unknown stereospecificity) (EC 2.3.3.16); citrate (Si)-synthase (EC 2.3.3.1). Genes: SAMN02910314_01067 (A0A172RZ33)
  oxaloacetate + acetyl-CoA + H2O = citrate + CoA + H(+) [RHEA:16845]
